Pathway: Streptomycin biosynthesis - Mycolicibacterium aichiense
KEGG pathway maic00521
Organism: Mycolicibacterium aichiense (Prokaryotes > Bacteria > Actinomycetota > Mycolicibacterium)
Genes are placed on KEGG's reference pathway by orthology. The organism may not use every step.
Class: Metabolism > Biosynthesis of other secondary metabolites

Streptomycin is an aminocyclitol-aminoglycoside antibiotic produced by Streptomyces griseus. Streptomycin consists of aminocyclitol (streptidine), 6-deoxyhexose (streptose), and N-methyl-L-glucosamine moieties, which are formed by independent biosynthetic pathways. All of the moieties are derived from D-glucose. The streptidine moiety is synthesized via myo-inositol, which is then oxidized at C-1 and transaminated to give scyllo-inosamine. After phosphorylation, the compound is transamidinated by arginine. The same procedure is repeated at the C-3 position. The streptose moiety is made from D-glucose via a dTDP-glucose pathway. The exact biosynthetic route for the N-methyl-L-glucosamine moiety is unknown, though the biosynthetic gene cluster have been proposed.

## dTDP-L-Rha biosynthesis, Glc-1P => dTDP-L-Rha (module M00793, complete in this genome)
1. D-Glucose 1-phosphate => dTDP-glucose. dTTP + D-Glucose 1-phosphate <=> Diphosphate + dTDP-glucose (R02328, EC 2.7.7.24). Catalysed by glucose-1-phosphate thymidylyltransferase: MAIC_40030, rmlA (MAIC_51550).
2. dTDP-glucose => dTDP-4-oxo-6-deoxy-D-glucose. dTDP-glucose <=> dTDP-4-oxo-6-deoxy-D-glucose + H2O (R06513, EC 4.2.1.46). Catalysed by dTDP-glucose 4,6-dehydratase: rmlB (MAIC_10600), rmlB1 (MAIC_40020).
3. dTDP-4-oxo-6-deoxy-D-glucose <=> dTDP-4-dehydro-beta-L-rhamnose (R06514, EC 5.1.3.13). Catalysed by dTDP-4-dehydrorhamnose 3,5-epimerase/reductase: MAIC_40010.
4. dTDP-4-dehydro-beta-L-rhamnose => dTDP-L-rhamnose. dTDP-L-rhamnose + NADP+ <=> dTDP-4-dehydro-beta-L-rhamnose + NADPH + H+ (R02777, EC 1.1.1.133). Catalysed by dTDP-4-dehydrorhamnose reductase: rmlD (MAIC_12990); dTDP-4-dehydrorhamnose 3,5-epimerase/reductase: MAIC_40010.

## Further reactions
* D-Glucose 1-phosphate <=> D-Glucose 6-phosphate (R08639, EC 5.4.2.2). Catalysed by phosphoglucomutase: pgm (MAIC_15960).
* D-Glucose 6-phosphate <=> 1D-myo-Inositol 3-phosphate (R07324, EC 5.5.1.4). Catalysed by myo-inositol-1-phosphate synthase: MAIC_56810.
* 1D-myo-Inositol 3-phosphate => myo-Inositol. 1D-myo-Inositol 3-phosphate + H2O <=> myo-Inositol + Orthophosphate (R01187, EC 3.1.3.25). Catalysed by myo-inositol-1(or 4)-monophosphatase: suhB (MAIC_20770), MAIC_23340, impA (MAIC_25140).
* myo-Inositol => 2,4,6/3,5-Pentahydroxycyclohexanone. myo-Inositol + NAD+ <=> 2,4,6/3,5-Pentahydroxycyclohexanone + NADH + H+ (R01183, EC 1.1.1.18). Catalysed by myo-inositol 2-dehydrogenase / D-chiro-inositol 1-dehydrogenase: MAIC_36130, iolG (MAIC_36290).
* D-Glucose => D-Glucose 6-phosphate. ATP + D-Glucose <=> ADP + D-Glucose 6-phosphate (R00299, EC 2.7.1.2). Catalysed by glucokinase: MAIC_46230.

## Modules complete in this genome
* dTDP-L-Rha biosynthesis, Glc-1P => dTDP-L-Rha (M00793)
